Exchange and demand reactions in unclassified Oscillibacter (metagenomic species pangenome msp_0841)
Subsystem of Gut microbiome atlas model msp_0841, a genome-scale metabolic model of unclassified Oscillibacter (metagenomic species pangenome msp_0841). It holds 126 reactions.

Boundary reactions, boundary, both ways: Cl-; Cu2+; Mg; Ca2+; H2O; Fe2+; fe3; L-Alanine; L-Arginine; L-Asparagine; L-Aspartate; L-Cysteine; L-Glutamate; L-Glutamine; L-Histidine; L-Isoleucine; L-Leucine; L-Lysine; L-Methionine; L-Phenylalanine; L-Threonine; L-Tryptophan; L-Tyrosine; L-Valine; Glycine; L-Proline; Mn2+; Co2+; Folate; H+; Zn2+; L-Serine.

Boundary reactions, boundary, closed by default: Sulfate; NH3; O2; H2S; Allantoin; Amylotriose; BIOT; Cytidine; Cytosine; D-Alanine; Deoxyguanosine; Deoxyinosine; Deoxyuridine; D-Serine; Glycerol; GSH; Guanine; Homocysteine; L-Inositol; Ornithine; PPi; XAN; (R)-3-Hydroxybutanoate; 5'-Deoxyadenosine; Calomide; Cbl; Cys-Gly; Glycolaldehyde; Maltohexaose; Methanol; N-Acetyl-D-glucosamine; PM; Putrescine; Spermidine; Taurine; Thiamin; Adenine; Nicotinamide; D-Glutamate; N-Acetyl-D-mannosamine; Siroheme; Menaquinone 7; 2-Demethylmenaquinone 8; Menaquinone 8; Ubiquinone-8; ABEE; Neu5Ac; Nicotinamide ribonucleotide; 1,2-Diacyl-sn-glycerol dioctadecanoyl; L-Fucose; Amylose; H2O2; Sulfite.

Boundary reactions, boundary, leaves the system: Biomass; D-Lactate; Ethanol; Formate; L-Lactate; Propionate; CO2; Acetate; Succinate; (S,S)-2,3-Butanediol; Acetaldehyde; Choline; Acetoacetate; Formaldehyde; Fumarate; indol; Isovaleric acid.

Boundary reactions, boundary, enters the system: Phosphate; D-Glucose; Adenosine; AMP; Deoxyadenosine; Deoxycytidine; D-Ribose; Heme; HYXN; Inosine; LACT; Maltose; Niacin; Pyridoxal; Riboflavin; Sucrose; Thyminose; Uracil; Uridine; PAN; D-Fructose; D-Mannose; beta D-Galactose; Starch.